One subsystem of Gut microbiome atlas model msp_0210, a genome-scale metabolic model of unclassified Ruminococcus (metagenomic species pangenome msp_0210): 156 reactions.
The model file names no subsystems; reactions are grouped by the subsystem or pathway that their identifiers have in BiGG, VMH, KEGG or MetaCyc, so a group may be only a fragment of its pathway.

- 0.5 O2 [cytosol] + 4 H+ [cytosol] + 2 Cytochrome c2+ [cytosol] → H2O [cytosol] + 2 Cytochrome c3+ [cytosol] + 2 H+ [extracellularC]. cytochrome-c oxidase (2 protons translocated) (EC 1.9.3.1), no gene assigned.
- Cl- [boundary] ⇌ Cl- [cytosol]. t_Cl, no gene assigned.
- Sulfate [boundary] ⇌ Sulfate [cytosol]. t_Sulfate, no gene assigned.
- Cu2+ [boundary] ⇌ Cu2+ [cytosol]. t_Cu2+, no gene assigned.
- Mg [boundary] ⇌ Mg [cytosol]. t_Mg, no gene assigned.
- Ca2+ [boundary] ⇌ Ca2+ [cytosol]. t_Ca2+, no gene assigned.
- NH3 [boundary] ⇌ NH3 [cytosol]. t_NH3, no gene assigned.
- H2O [boundary] ⇌ H2O [cytosol]. t_H2O, no gene assigned.
- Biomass [boundary] ⇌ Biomass [cytosol]. t_Biomass, no gene assigned.
- D-Lactate [boundary] ⇌ D-Lactate [cytosol]. t_D-Lactate, no gene assigned.
- Ethanol [boundary] ⇌ Ethanol [cytosol]. t_Ethanol, no gene assigned.
- Formate [boundary] ⇌ Formate [cytosol]. t_Formate, no gene assigned.
- H2 [boundary] ⇌ H2 [cytosol]. t_H2, no gene assigned.
- L-Lactate [boundary] ⇌ L-Lactate [cytosol]. t_L-Lactate, no gene assigned.
- Nitrite [boundary] ⇌ Nitrite [cytosol]. t_Nitrite, no gene assigned.
- Phosphate [boundary] ⇌ Phosphate [cytosol]. t_Phosphate, no gene assigned.
- Propionate [boundary] ⇌ Propionate [cytosol]. t_Propionate, no gene assigned.
- O2 [boundary] ⇌ O2 [cytosol]. t_O2, no gene assigned.
- D-Glucose [boundary] ⇌ D-Glucose [cytosol]. t_D-Glucose, no gene assigned.
- CO2 [boundary] ⇌ CO2 [cytosol]. t_CO2, no gene assigned.
- Acetate [boundary] ⇌ Acetate [cytosol]. t_Acetate, no gene assigned.
- Succinate [boundary] ⇌ Succinate [cytosol]. t_Succinate, no gene assigned.
- H2S [boundary] ⇌ H2S [cytosol]. t_H2S, no gene assigned.
- Fe2+ [boundary] ⇌ Fe2+ [cytosol]. t_Fe2, no gene assigned.
- fe3 [boundary] ⇌ fe3 [cytosol]. t_fe3, no gene assigned.
- Acetaldehyde [boundary] ⇌ Acetaldehyde [cytosol]. t_Acetaldehyde, no gene assigned.
- Adenosine [boundary] ⇌ Adenosine [cytosol]. t_Adenosine, no gene assigned.
- AMP [boundary] ⇌ AMP [cytosol]. t_AMP, no gene assigned.
- Amylotriose [boundary] ⇌ Amylotriose [cytosol]. t_Amylotriose, no gene assigned.
- BIOT [boundary] ⇌ BIOT [cytosol]. t_BIOT, no gene assigned.
- Cytidine [boundary] ⇌ Cytidine [cytosol]. t_Cytidine, no gene assigned.
- Cytosine [boundary] ⇌ Cytosine [cytosol]. t_Cytosine, no gene assigned.
- D-Alanine [boundary] ⇌ D-Alanine [cytosol]. t_DAlanine, no gene assigned.
- Deoxyadenosine [boundary] ⇌ Deoxyadenosine [cytosol]. t_Deoxyadenosine, no gene assigned.
- Deoxycytidine [boundary] ⇌ Deoxycytidine [cytosol]. t_Deoxycytidine, no gene assigned.
- Deoxyguanosine [boundary] ⇌ Deoxyguanosine [cytosol]. t_Deoxyguanosine, no gene assigned.
- Deoxyinosine [boundary] ⇌ Deoxyinosine [cytosol]. t_Deoxyinosine, no gene assigned.
- Deoxyuridine [boundary] ⇌ Deoxyuridine [cytosol]. t_Deoxyuridine, no gene assigned.
- D-Ribose [boundary] ⇌ D-Ribose [cytosol]. t_DRibose, no gene assigned.
- D-Serine [boundary] ⇌ D-Serine [cytosol]. t_DSerine, no gene assigned.
- Glycerol [boundary] ⇌ Glycerol [cytosol]. t_Glycerol, no gene assigned.
- GSH [boundary] ⇌ GSH [cytosol]. t_GSH, no gene assigned.
- Guanine [boundary] ⇌ Guanine [cytosol]. t_Guanine, no gene assigned.
- H2S2O3 [boundary] ⇌ H2S2O3 [cytosol]. t_H2S2O3, no gene assigned.
- Heme [boundary] ⇌ Heme [cytosol]. t_Heme, no gene assigned.
- Homocysteine [boundary] ⇌ Homocysteine [cytosol]. t_Homocysteine, no gene assigned.
- HYXN [boundary] ⇌ HYXN [cytosol]. t_HYXN, no gene assigned.
- Inosine [boundary] ⇌ Inosine [cytosol]. t_Inosine, no gene assigned.
- LACT [boundary] ⇌ LACT [cytosol]. t_LACT, no gene assigned.
- L-Alanine [boundary] ⇌ L-Alanine [cytosol]. t_LAlanine, no gene assigned.
- L-Arabinose [boundary] ⇌ L-Arabinose [cytosol]. t_LArabinose, no gene assigned.
- L-Arginine [boundary] ⇌ L-Arginine [cytosol]. t_LArginine, no gene assigned.
- L-Asparagine [boundary] ⇌ L-Asparagine [cytosol]. t_LAsparagine, no gene assigned.
- L-Aspartate [boundary] ⇌ L-Aspartate [cytosol]. t_LAspartate, no gene assigned.
- L-Cysteine [boundary] ⇌ L-Cysteine [cytosol]. t_LCysteine, no gene assigned.
- L-Glutamate [boundary] ⇌ L-Glutamate [cytosol]. t_LGlutamate, no gene assigned.
- L-Glutamine [boundary] ⇌ L-Glutamine [cytosol]. t_LGlutamine, no gene assigned.
- L-Histidine [boundary] ⇌ L-Histidine [cytosol]. t_LHistidine, no gene assigned.
- L-Inositol [boundary] ⇌ L-Inositol [cytosol]. t_LInositol, no gene assigned.
- L-Isoleucine [boundary] ⇌ L-Isoleucine [cytosol]. t_LIsoleucine, no gene assigned.
- L-Leucine [boundary] ⇌ L-Leucine [cytosol]. t_LLeucine, no gene assigned.
- L-Lysine [boundary] ⇌ L-Lysine [cytosol]. t_LLysine, no gene assigned.
- L-Methionine [boundary] ⇌ L-Methionine [cytosol]. t_LMethionine, no gene assigned.
- L-Phenylalanine [boundary] ⇌ L-Phenylalanine [cytosol]. t_LPhenylalanine, no gene assigned.
- L-Threonine [boundary] ⇌ L-Threonine [cytosol]. t_LThreonine, no gene assigned.
- L-Tryptophan [boundary] ⇌ L-Tryptophan [cytosol]. t_LTryptophan, no gene assigned.
- L-Tyrosine [boundary] ⇌ L-Tyrosine [cytosol]. t_LTyrosine, no gene assigned.
- L-Valine [boundary] ⇌ L-Valine [cytosol]. t_LValine, no gene assigned.
- Maltose [boundary] ⇌ Maltose [cytosol]. t_Maltose, no gene assigned.
- Niacin [boundary] ⇌ Niacin [cytosol]. t_Niacin, no gene assigned.
- Ornithine [boundary] ⇌ Ornithine [cytosol]. t_Ornithine, no gene assigned.
- PPi [boundary] ⇌ PPi [cytosol]. t_PPi, no gene assigned.
- Pyridoxol [boundary] ⇌ Pyridoxol [cytosol]. t_Pyridoxol, no gene assigned.
- XAN [boundary] ⇌ XAN [cytosol]. t_XAN, no gene assigned.
- 5'-Deoxyadenosine [boundary] ⇌ 5'-Deoxyadenosine [cytosol]. t_5Deoxyadenosine, no gene assigned.
- Acetoacetate [boundary] ⇌ Acetoacetate [cytosol]. t_Acetoacetate, no gene assigned.
- BET [boundary] ⇌ BET [cytosol]. t_BET, no gene assigned.
- Calomide [boundary] ⇌ Calomide [cytosol]. t_Calomide, no gene assigned.
- Cbl [boundary] ⇌ Cbl [cytosol]. t_Cbl, no gene assigned.
- Citrate [boundary] ⇌ Citrate [cytosol]. t_Citrate, no gene assigned.
- Cys-Gly [boundary] ⇌ Cys-Gly [cytosol]. t_CysGly, no gene assigned.
- Dulcose [boundary] ⇌ Dulcose [cytosol]. t_Dulcose, no gene assigned.
- Glycine [boundary] ⇌ Glycine [cytosol]. t_Glycine, no gene assigned.
- Glycolaldehyde [boundary] ⇌ Glycolaldehyde [cytosol]. t_Glycolaldehyde, no gene assigned.
- L-Proline [boundary] ⇌ L-Proline [cytosol]. t_LProline, no gene assigned.
- Maltohexaose [boundary] ⇌ Maltohexaose [cytosol]. t_Maltohexaose, no gene assigned.
- Methanol [boundary] ⇌ Methanol [cytosol]. t_Methanol, no gene assigned.
- N-Acetyl-D-glucosamine [boundary] ⇌ N-Acetyl-D-glucosamine [cytosol]. t_NAcetylDglucosamine, no gene assigned.
- PM [boundary] ⇌ PM [cytosol]. t_PM, no gene assigned.
- Putrescine [boundary] ⇌ Putrescine [cytosol]. t_Putrescine, no gene assigned.
- Pyridoxal [boundary] ⇌ Pyridoxal [cytosol]. t_Pyridoxal, no gene assigned.
- Riboflavin [boundary] ⇌ Riboflavin [cytosol]. t_Riboflavin, no gene assigned.
- Sorbitol [boundary] ⇌ Sorbitol [cytosol]. t_Sorbitol, no gene assigned.
- Spermidine [boundary] ⇌ Spermidine [cytosol]. t_Spermidine, no gene assigned.
- Sucrose [boundary] ⇌ Sucrose [cytosol]. t_Sucrose, no gene assigned.
- Taurine [boundary] ⇌ Taurine [cytosol]. t_Taurine, no gene assigned.
- Thiamin [boundary] ⇌ Thiamin [cytosol]. t_Thiamin, no gene assigned.
- Thymidine [boundary] ⇌ Thymidine [cytosol]. t_Thymidine, no gene assigned.
- TRHL [boundary] ⇌ TRHL [cytosol]. t_TRHL, no gene assigned.
- Uracil [boundary] ⇌ Uracil [cytosol]. t_Uracil, no gene assigned.
- Uridine [boundary] ⇌ Uridine [cytosol]. t_Uridine, no gene assigned.
- Mn2+ [boundary] ⇌ Mn2+ [cytosol]. t_Mn2+, no gene assigned.
- Fumarate [boundary] ⇌ Fumarate [cytosol]. t_Fumarate, no gene assigned.
- Oxidized glutathione [boundary] ⇌ Oxidized glutathione [cytosol]. t_Oxidized glutathione, no gene assigned.
- Adenine [boundary] ⇌ Adenine [cytosol]. t_Adenine, no gene assigned.
- Nicotinamide [boundary] ⇌ Nicotinamide [cytosol]. t_Nicotinamide, no gene assigned.
- Co2+ [boundary] ⇌ Co2+ [cytosol]. t_Co2+, no gene assigned.
- D-Glutamate [boundary] ⇌ D-Glutamate [cytosol]. t_D-Glutamate, no gene assigned.
- Nitrate [boundary] ⇌ Nitrate [cytosol]. t_Nitrate, no gene assigned.
- Chorismate [boundary] ⇌ Chorismate [cytosol]. t_Chorismate, no gene assigned.
- Folate [boundary] ⇌ Folate [cytosol]. t_Folate, no gene assigned.
- Siroheme [boundary] ⇌ Siroheme [cytosol]. t_Siroheme, no gene assigned.
- Menaquinone 7 [boundary] ⇌ Menaquinone 7 [cytosol]. t_Menaquinone 7, no gene assigned.
- NADH [cytosol] + 5 H+ [cytosol] + Menaquinone 7 [cytosol] → NAD [cytosol] + mql7 [cytosol] + 4 H+ [extracellularC]. NADH dehydrogenase (menaquinone-7 & 4 protons) (EC 1.6.5.3), no gene assigned.
- NADH [cytosol] + 3 H+ [cytosol] + Menaquinone 7 [cytosol] → NAD [cytosol] + mql7 [cytosol] + 2 H+ [extracellularC]. NADH dehydrogenase (Menaquinone 7 & 2 protons), no gene assigned.
- 2-Demethylmenaquinone 8 [boundary] ⇌ 2-Demethylmenaquinone 8 [cytosol]. t_2-Demethylmenaquinone 8, no gene assigned.
- NADH [cytosol] + 2-Demethylmenaquinone 8 [cytosol] + H+ [extracellularC] → NAD [cytosol] + 2-Demethylmenaquinol 8 [cytosol]. NADH dehydrogenase (demethylmenaquinone-8 & 3 protons) (periplasm) (EC 1.6.5.3), no gene assigned.
- NADH [cytosol] + 3.8 H+ [cytosol] + 2-Demethylmenaquinone 8 [cytosol] → NAD [cytosol] + 2-Demethylmenaquinol 8 [cytosol] + 2.8 H+ [extracellularC]. NADH dehydrogenase (demethylmenaquinone-8 & 2.8 protons) (EC 1.6.5.3), no gene assigned.
- Menaquinone 8 [boundary] ⇌ Menaquinone 8 [cytosol]. t_Menaquinone 8, no gene assigned.
- NADH [cytosol] + 4 H+ [cytosol] + Menaquinone 8 [cytosol] → NAD [cytosol] + Menaquinol 8 [cytosol] + 3 H+ [extracellularC]. NADH dehydrogenase (menaquinone-8 & 3 protons) (periplasm) (EC 1.6.5.3), no gene assigned.
- NADH [cytosol] + 3 H+ [cytosol] + Menaquinone 8 [cytosol] → NAD [cytosol] + Menaquinol 8 [cytosol] + 2 H+ [extracellularC]. NADH dehydrogenase (menaquinone-8 & 2 protons) (EC 1.6.5.3), no gene assigned.
- Ubiquinone-8 [boundary] ⇌ Ubiquinone-8 [cytosol]. t_Ubiquinone-8, no gene assigned.
- 2-Oxobutyrate [boundary] ⇌ 2-Oxobutyrate [cytosol]. t_2-Oxobutyrate, no gene assigned.
- 3MOP [boundary] ⇌ 3MOP [cytosol]. t_3MOP, no gene assigned.
- ABEE [boundary] ⇌ ABEE [cytosol]. t_ABEE, no gene assigned.
- Neu5Ac [boundary] ⇌ Neu5Ac [cytosol]. t_Neu5Ac, no gene assigned.
- Glycerol-3-phosphate [boundary] ⇌ Glycerol-3-phosphate [cytosol]. t_Glycerol-3-phosphate, no gene assigned.
- H+ [boundary] ⇌ H+ [cytosol]. t_H+, no gene assigned.
- indol [boundary] ⇌ indol [cytosol]. t_indol, no gene assigned.
- Nicotinamide ribonucleotide [boundary] ⇌ Nicotinamide ribonucleotide [cytosol]. t_Nicotinamide ribonucleotide, no gene assigned.
- PAN [boundary] ⇌ PAN [cytosol]. t_PAN, no gene assigned.
- Pyridoxal phosphate [boundary] ⇌ Pyridoxal phosphate [cytosol]. t_Pyridoxal phosphate, no gene assigned.
- Zn2+ [boundary] ⇌ Zn2+ [cytosol]. t_Zn2+, no gene assigned.
- 1,2-Diacyl-sn-glycerol dioctadecanoyl [boundary] ⇌ 1,2-Diacyl-sn-glycerol dioctadecanoyl [cytosol]. t_1,2-Diacyl-sn-glycerol dioctadecanoyl, no gene assigned.
- meso-2,6-Diaminopimelate [boundary] ⇌ meso-2,6-Diaminopimelate [cytosol]. t_meso-2,6-Diaminopimelate, no gene assigned.
- L-Serine [boundary] ⇌ L-Serine [cytosol]. t_L-Serine, no gene assigned.
- D-Fructose [boundary] ⇌ D-Fructose [cytosol]. t_D-Fructose, no gene assigned.
- D-Mannose [boundary] ⇌ D-Mannose [cytosol]. t_D-Mannose, no gene assigned.
- beta D-Galactose [boundary] ⇌ beta D-Galactose [cytosol]. t_beta D-Galactose, no gene assigned.
- L-Fucose [boundary] ⇌ L-Fucose [cytosol]. t_L-Fucose, no gene assigned.
- Arabinan [boundary] ⇌ Arabinan [cytosol]. t_Arabinan, no gene assigned.
- Starch [boundary] ⇌ Starch [cytosol]. t_Starch, no gene assigned.
- octanoate [boundary] ⇌ octanoate [cytosol]. t_octanoate, no gene assigned.
- Melibiose [boundary] ⇌ Melibiose [cytosol]. t_Melibiose, no gene assigned.
- Amylose [boundary] ⇌ Amylose [cytosol]. t_Amylose, no gene assigned.
- Melitose [boundary] ⇌ Melitose [cytosol]. t_Raffinose_Melitose, no gene assigned.
- Isovaleric acid [boundary] ⇌ Isovaleric acid [cytosol]. t_Isovaleric_acid, no gene assigned.
- H2O2 [boundary] ⇌ H2O2 [cytosol]. t_H2O2, no gene assigned.
- NO [boundary] ⇌ NO [cytosol]. t_Nitric_oxide, no gene assigned.
- NADH [cytosol] + 4 H+ [cytosol] + Ubiquinone-8 [cytosol] → NAD [cytosol] + Ubiquinol-8 [cytosol] + 3 H+ [extracellularC]. NADH dehydrogenase (ubiquinone-8 & 3 protons) (periplasm) (EC 1.6.5.3), no gene assigned.
- QH2 [cytosol] → Q [cytosol] + 2 H+ [extracellularC]. NADH:ubiquinone oxidoreductase (EC 1.6.5.3, 1.6.99.3), no gene assigned.
- NADH [cytosol] + 5 H+ [cytosol] + Ubiquinone-8 [cytosol] → NAD [cytosol] + Ubiquinol-8 [cytosol] + 4 H+ [extracellularC]. NADH dehydrogenase (ubiquinone-8 & 4 protons) (EC 1.6.5.3), no gene assigned.
- NADH [cytosol] + 5 H+ [cytosol] + methylmenaquinone 7 [cytosol] → NAD [cytosol] + methymenaquinol 7 [cytosol] + 4 H+ [extracellularC]. NADH dehydrogenase (methylmenaquinone-7 & 4 protons) (EC 1.6.5.3), no gene assigned.
- NADH [cytosol] + 4.5 H+ [cytosol] + Ubiquinone-8 [cytosol] → NAD [cytosol] + Ubiquinol-8 [cytosol] + 3.5 H+ [extracellularC]. NADH dehydrogenase (ubiquinone-8 & 3.5 protons) (EC 1.6.5.3), no gene assigned.
- Sulfite [boundary] ⇌ Sulfite [cytosol]. t_Sulfite, no gene assigned.
- N2 [boundary] ⇌ N2 [cytosol]. t_Nitrogen, no gene assigned.

Subsystem: Transport